A KEGG organism pathway
Organism: Ischnura elegans (blue-tailed damselfly) (Eukaryotes > Animals > Insects > other Insecta)
The steps and any description are KEGG's general ones. This genome's genes are matched to them by orthology.

Reactions
* O-1-Alk-1-enyl-2-acyl-sn-glycero-3-phosphoethanolamine => 1-(1-Alkenyl)-sn-glycero-3-phosphoethanolamine. O-1-Alk-1-enyl-2-acyl-sn-glycero-3-phosphoethanolamine + H2O <=> 1-(1-Alkenyl)-sn-glycero-3-phosphoethanolamine + Carboxylate (R07379, EC 3.1.1.4). Catalysed by secretory phospholipase A2: LOC124155131 (124155131), LOC124156585 (124156585), LOC124158802 (124158802), LOC124153274 (124153274); cytosolic phospholipase A2: LOC124165205 (124165205); calcium-independent phospholipase A2: LOC124157327 (124157327).
* 1-(1-Alkenyl)-sn-glycero-3-phosphoethanolamine => 1-(1-Alkenyl)-sn-glycero-3-phosphate. 1-(1-Alkenyl)-sn-glycero-3-phosphoethanolamine + H2O <=> 1-(1-Alkenyl)-sn-glycero-3-phosphate + Ethanolamine (R07388, EC 3.1.4.39). Catalysed by lysophospholipase D: LOC124158742 (124158742).
* O-1-Alk-1-enyl-2-acyl-sn-glycero-3-phosphoethanolamine <=> 1-Alkenyl-2-acylglycerol. O-1-Alk-1-enyl-2-acyl-sn-glycero-3-phosphoethanolamine + CMP <=> 1-Alkenyl-2-acylglycerol + CDP-ethanolamine (R07384, EC 2.7.8.1). Catalysed by ethanolaminephosphotransferase: 124156363, bbc (124162944).
* O-1-Alk-1-enyl-2-acyl-sn-glycero-3-phosphoethanolamine => 2-Acyl-1-(1-alkenyl)-sn-glycero-3-phosphate. O-1-Alk-1-enyl-2-acyl-sn-glycero-3-phosphoethanolamine + H2O <=> 2-Acyl-1-(1-alkenyl)-sn-glycero-3-phosphate + Ethanolamine (R07385, EC 3.1.4.4). Catalysed by phospholipase D1/2: Pld (124162050); phospholipase D3/4: LOC124153331 (124153331).
* 1-Alkyl-2-acetyl-sn-glycerol => 2-Acetyl-1-alkyl-sn-glycero-3-phosphocholine. CDP-choline + 1-Alkyl-2-acetyl-sn-glycerol <=> CMP + 2-Acetyl-1-alkyl-sn-glycero-3-phosphocholine (R04321, EC 2.7.8.2). Catalysed by choline/ethanolamine phosphotransferase: bbc.
* 2-Acetyl-1-alkyl-sn-glycero-3-phosphocholine => 1-Organyl-2-lyso-sn-glycero-3-phosphocholine. 2-Acetyl-1-alkyl-sn-glycero-3-phosphocholine + H2O <=> 1-Organyl-2-lyso-sn-glycero-3-phosphocholine + Acetate (R04452, EC 3.1.1.47). Catalysed by platelet-activating factor acetylhydrolase: 124163654, 124164174; platelet-activating factor acetylhydrolase IB subunit alpha: Lis-1 (124158605); platelet-activating factor acetylhydrolase IB subunit beta/gamma: Paf-AHalpha (124154318).
* 1-Organyl-2-lyso-sn-glycero-3-phosphocholine => 2-Acetyl-1-alkyl-sn-glycero-3-phosphocholine. Acetyl-CoA + 1-Organyl-2-lyso-sn-glycero-3-phosphocholine <=> CoA + 2-Acetyl-1-alkyl-sn-glycero-3-phosphocholine (R03437, EC 2.3.1.67). Catalysed by lysophosphatidylcholine acyltransferase / lyso-PAF acetyltransferase: LPCAT (124163933).
* 1-Organyl-2-lyso-sn-glycero-3-phosphocholine => 1-Radyl-2-acyl-sn-glycero-3-phosphocholine. Acyl-CoA + 1-Organyl-2-lyso-sn-glycero-3-phosphocholine <=> CoA + 1-Radyl-2-acyl-sn-glycero-3-phosphocholine (R03438, EC 2.3.1.23). Catalysed by lysophosphatidylcholine acyltransferase / lyso-PAF acetyltransferase: LPCAT.
* 1-Radyl-2-acyl-sn-glycero-3-phosphocholine => 1-Organyl-2-lyso-sn-glycero-3-phosphocholine. 1-Radyl-2-acyl-sn-glycero-3-phosphocholine + H2O <=> 1-Organyl-2-lyso-sn-glycero-3-phosphocholine + Carboxylate (R07387, EC 3.1.1.4). Catalysed by secretory phospholipase A2: LOC124155131, LOC124156585, LOC124158802, LOC124153274; cytosolic phospholipase A2: LOC124165205; calcium-independent phospholipase A2: LOC124157327.
* 2-Acyl-1-alkyl-sn-glycero-3-phosphate => 1-Alkyl-2-acylglycerol. 2-Acyl-1-alkyl-sn-glycero-3-phosphate + H2O <=> 1-Alkyl-2-acylglycerol + Orthophosphate (R04162, EC 3.1.3.4). Catalysed by phospholipid phosphatase: LOC124157357 (124157357), LOC124157359 (124157359), LOC124157792 (124157792).
* 1-Alkyl-2-acylglycerol => 1-Alkyl-2-acylglycerophosphoethanolamine. CDP-ethanolamine + 1-Alkyl-2-acylglycerol <=> CMP + 1-Alkyl-2-acylglycerophosphoethanolamine (R06364, EC 2.7.8.1). Catalysed by ethanolaminephosphotransferase: 124156363, bbc.
* 1-Alkyl-2-acylglycerophosphoethanolamine => O-1-Alk-1-enyl-2-acyl-sn-glycero-3-phosphoethanolamine. 1-Alkyl-2-acylglycerophosphoethanolamine + 2 Ferrocytochrome b5 + Oxygen + 2 H+ <=> O-1-Alk-1-enyl-2-acyl-sn-glycero-3-phosphoethanolamine + 2 Ferricytochrome b5 + 2 H2O (R04571, EC 1.14.19.77). Catalysed by plasmanylethanolamine desaturase: Kua (124165268).
* 1-Alkyl-2-acylglycerol => 1-Radyl-2-acyl-sn-glycero-3-phosphocholine. 1-Alkyl-2-acylglycerol + CDP-choline <=> 1-Radyl-2-acyl-sn-glycero-3-phosphocholine + CMP (R07389, EC 2.7.8.2). Catalysed by choline/ethanolamine phosphotransferase: bbc.
* Acylglycerone phosphate => O-Alkylglycerone phosphate. Acylglycerone phosphate + Long-chain alcohol <=> O-Alkylglycerone phosphate + Long-chain acid anion (R04311, EC 2.5.1.26). Catalysed by alkyldihydroxyacetonephosphate synthase: Agps (124169008), 124169017.

The pathway described above: Ether lipid metabolism - Ischnura elegans (blue-tailed damselfly)
KEGG pathway iel00565
Class: Metabolism > Lipid metabolism
